Terpenoid backbone biosynthesis - Dyadobacter fermentans
KEGG pathway dfe00900
Organism: Dyadobacter fermentans (Prokaryotes > Bacteria > Bacteroidota > Dyadobacter)
Derived from the reference map by orthology, which does not show that the pathway is active here.
Class: Metabolism > Metabolism of terpenoids and polyketides

Terpenoids, also known as isoprenoids, are a large class of natural products consisting of isoprene (C5) units. There are two biosynthetic pathways, the mevalonate pathway and the non-mevalonate pathway or the MEP/DOXP pathway, for the terpenoid building blocks: isopentenyl diphosphate (IPP) and dimethylallyl diphosphate (DMAPP). The action of prenyltransferases then generates higher-order building blocks: geranyl diphosphate (GPP), farsenyl diphosphate (FPP), and geranylgeranyl diphosphate (GGPP), which are the precursors of monoterpenoids (C10), sesquiterpenoids (C15), and diterpenoids (C20), respectively. Condensation of these building blocks gives rise to the precursors of sterols (C30) and carotenoids (C40). The MEP/DOXP pathway is absent in higher animals and fungi, but in green plants the MEP/DOXP and mevalonate pathways co-exist in separate cellular compartments. The MEP/DOXP pathway, operating in the plastids, is responsible for the formation of essential oil monoterpenes and linalyl acetate, some sesquiterpenes, diterpenes, and carotenoids and phytol. The mevalonate pathway, operating in the cytosol, gives rise to triterpenes, sterols, and most sesquiterpenes.

## C5 isoprenoid biosynthesis, non-mevalonate pathway (module M00096, complete in this genome)
Step 1: D-Glyceraldehyde 3-phosphate + Pyruvate <=> 1-Deoxy-D-xylulose 5-phosphate. Pyruvate + D-Glyceraldehyde 3-phosphate <=> 1-Deoxy-D-xylulose 5-phosphate + CO2 (R05636, EC 2.2.1.7). Catalysed by 1-deoxy-D-xylulose-5-phosphate synthase: Dfer_3808.
Step 2: 1-Deoxy-D-xylulose 5-phosphate => 2-C-Methyl-D-erythritol 4-phosphate. 2-C-Methyl-D-erythritol 4-phosphate + NADP+ <=> 1-Deoxy-D-xylulose 5-phosphate + NADPH + H+ (R05688, EC 1.1.1.267). Catalysed by 1-deoxy-D-xylulose-5-phosphate reductoisomerase: Dfer_3834.
Step 3: 2-C-Methyl-D-erythritol 4-phosphate => 4-(Cytidine 5'-diphospho)-2-C-methyl-D-erythritol. 2-C-Methyl-D-erythritol 4-phosphate + CTP <=> 4-(Cytidine 5'-diphospho)-2-C-methyl-D-erythritol + Diphosphate (R05633, EC 2.7.7.60). Catalysed by 2-C-methyl-D-erythritol 4-phosphate cytidylyltransferase: Dfer_3261.
Step 4: 4-(Cytidine 5'-diphospho)-2-C-methyl-D-erythritol => 2-Phospho-4-(cytidine 5'-diphospho)-2-C-methyl-D-erythritol. 4-(Cytidine 5'-diphospho)-2-C-methyl-D-erythritol + ATP <=> 2-Phospho-4-(cytidine 5'-diphospho)-2-C-methyl-D-erythritol + ADP (R05634, EC 2.7.1.148). Catalysed by 4-diphosphocytidyl-2-C-methyl-D-erythritol kinase: Dfer_4111.
Step 5: 2-Phospho-4-(cytidine 5'-diphospho)-2-C-methyl-D-erythritol => 2-C-Methyl-D-erythritol 2,4-cyclodiphosphate. 2-Phospho-4-(cytidine 5'-diphospho)-2-C-methyl-D-erythritol <=> 2-C-Methyl-D-erythritol 2,4-cyclodiphosphate + CMP (R05637, EC 4.6.1.12). Catalysed by 2-C-methyl-D-erythritol 2,4-cyclodiphosphate synthase: Dfer_2948.
Step 6: 2-C-Methyl-D-erythritol 2,4-cyclodiphosphate => 1-Hydroxy-2-methyl-2-butenyl 4-diphosphate. 2-C-Methyl-D-erythritol 2,4-cyclodiphosphate + 2 Reduced ferredoxin <=> 1-Hydroxy-2-methyl-2-butenyl 4-diphosphate + H2O + 2 Oxidized ferredoxin (R08689, EC 1.17.7.1). Catalysed by (E)-4-hydroxy-3-methylbut-2-enyl-diphosphate synthase: Dfer_0461. Alternatively: 1-Hydroxy-2-methyl-2-butenyl 4-diphosphate + H2O + Oxidized flavodoxin <=> 2-C-Methyl-D-erythritol 2,4-cyclodiphosphate + Reduced flavodoxin (R10859, EC 1.17.7.3). Catalysed by (E)-4-hydroxy-3-methylbut-2-enyl-diphosphate synthase: Dfer_0461.
Step 7: 1-Hydroxy-2-methyl-2-butenyl 4-diphosphate => Isopentenyl diphosphate. 1-Hydroxy-2-methyl-2-butenyl 4-diphosphate + 2 Reduced ferredoxin + 2 H+ <=> Isopentenyl diphosphate + 2 Oxidized ferredoxin + H2O (R05884, EC 1.17.7.4). Catalysed by 4-hydroxy-3-methylbut-2-en-1-yl diphosphate reductase: Dfer_3543.
Step 8: Isopentenyl diphosphate <=> Dimethylallyl diphosphate (R01123, EC 5.3.3.2). Catalysed by isopentenyl-diphosphate Delta-isomerase: Dfer_2032.

## C10-C20 isoprenoid biosynthesis, bacteria (module M00364, complete in this genome)
Step 1: Dimethylallyl diphosphate + Isopentenyl diphosphate => Geranyl diphosphate. Dimethylallyl diphosphate + Isopentenyl diphosphate <=> Diphosphate + Geranyl diphosphate (R01658, EC 2.5.1.1). Catalysed by geranylgeranyl diphosphate synthase, type II: Dfer_3558.
Step 2: Geranyl diphosphate + Isopentenyl diphosphate => trans,trans-Farnesyl diphosphate. Geranyl diphosphate + Isopentenyl diphosphate <=> Diphosphate + trans,trans-Farnesyl diphosphate (R02003, EC 2.5.1.10). Catalysed by geranylgeranyl diphosphate synthase, type II: Dfer_3558.
Step 3: trans,trans-Farnesyl diphosphate + Isopentenyl diphosphate => Geranylgeranyl diphosphate. trans,trans-Farnesyl diphosphate + Isopentenyl diphosphate <=> Diphosphate + Geranylgeranyl diphosphate (R02061, EC 2.5.1.29). Catalysed by geranylgeranyl diphosphate synthase, type II: Dfer_3558.

## Further reactions
- Acetyl-CoA <=> Acetoacetyl-CoA. 2 Acetyl-CoA <=> CoA + Acetoacetyl-CoA (R00238, EC 2.3.1.9). Catalysed by acetyl-CoA C-acetyltransferase: Dfer_2430.
- 1-Hydroxy-2-methyl-2-butenyl 4-diphosphate => Dimethylallyl diphosphate. Dimethylallyl diphosphate + 2 Oxidized ferredoxin + H2O <=> 1-Hydroxy-2-methyl-2-butenyl 4-diphosphate + 2 Reduced ferredoxin + 2 H+ (R08210, EC 1.17.7.4). Catalysed by 4-hydroxy-3-methylbut-2-en-1-yl diphosphate reductase: Dfer_3543.
- trans,trans-Farnesyl diphosphate => di-trans,poly-cis-Undecaprenyl diphosphate. trans,trans-Farnesyl diphosphate + 8 Isopentenyl diphosphate <=> di-trans,poly-cis-Undecaprenyl diphosphate + 8 Diphosphate (R06447, EC 2.5.1.31). Catalysed by undecaprenyl diphosphate synthase: Dfer_4387.
- trans,trans-Farnesyl diphosphate => all-trans-Octaprenyl diphosphate. trans,trans-Farnesyl diphosphate + 5 Isopentenyl diphosphate <=> all-trans-Octaprenyl diphosphate + 5 Diphosphate (R09248, EC 2.5.1.90). Catalysed by octaprenyl-diphosphate synthase: Dfer_5075.

## Modules complete in this genome
- C10-C20 isoprenoid biosynthesis, bacteria (M00364)
- C5 isoprenoid biosynthesis, non-mevalonate pathway (M00096)
